# RNA processing > pre-mRNA splicing > U2-type-intron-specific major spliceosome > U5 small nuclear ribonucleoprotein particle (snRNP)

Organism: Davidia involucrata
Source: MapMan bin assignment (PLAZA 5.0)

RNA processing > pre-mRNA splicing > U2-type-intron-specific major spliceosome > U5 small nuclear ribonucleoprotein particle (snRNP) > protein factor (U5-15kDa/YLS8) (2):
- Dinv17621
- Dinv11724

RNA processing > pre-mRNA splicing > U2-type-intron-specific major spliceosome > U5 small nuclear ribonucleoprotein particle (snRNP) > protein factor (SNU114/U5-116kDa) (1):
- Dinv37182

RNA processing > pre-mRNA splicing > U2-type-intron-specific major spliceosome > U5 small nuclear ribonucleoprotein particle (snRNP) > protein factor (snRNP40/U5-40kDa) (2):
- Dinv18320
- Dinv33215

RNA processing > pre-mRNA splicing > U2-type-intron-specific major spliceosome > U5 small nuclear ribonucleoprotein particle (snRNP) > protein factor (PRPF8/SUS2) (3):
Dinv30609, Dinv38126, Dinv30610

RNA processing > pre-mRNA splicing > U2-type-intron-specific major spliceosome > U5 small nuclear ribonucleoprotein particle (snRNP) > protein factor (PRPF6/PRP1/STA1) (1):
Dinv23663

Identifier: 16.2.1.4
Parent bin: RNA processing > pre-mRNA splicing > U2-type-intron-specific major spliceosome
Child terms with annotated genes: RNA processing > pre-mRNA splicing > U2-type-intron-specific major spliceosome > U5 small nuclear ribonucleoprotein particle (snRNP) > protein factor (U5-15kDa/YLS8) (2); RNA processing > pre-mRNA splicing > U2-type-intron-specific major spliceosome > U5 small nuclear ribonucleoprotein particle (snRNP) > protein factor (SNU114/U5-116kDa) (1); RNA processing > pre-mRNA splicing > U2-type-intron-specific major spliceosome > U5 small nuclear ribonucleoprotein particle (snRNP) > protein factor (snRNP40/U5-40kDa) (2); RNA processing > pre-mRNA splicing > U2-type-intron-specific major spliceosome > U5 small nuclear ribonucleoprotein particle (snRNP) > protein factor (PRPF8/SUS2) (3); RNA processing > pre-mRNA splicing > U2-type-intron-specific major spliceosome > U5 small nuclear ribonucleoprotein particle (snRNP) > protein factor (PRPF6/PRP1/STA1) (1)
